A KEGG organism pathway
Organism: Dictyostelium discoideum (cellular slime mold) (Eukaryotes > Protists > Amoebozoa > Dictyostelia)
Genes are placed on KEGG's reference pathway by orthology. The organism may not use every step.

## Reactions
  (3S)-3-Hydroxyacyl-CoA <=> trans-2,3-Dehydroacyl-CoA. (3S)-3-Hydroxyacyl-CoA <=> trans-2,3-Dehydroacyl-CoA + H2O (R02685, EC 4.2.1.17). Catalysed by enoyl-CoA hydratase: echs1 (DDB_G0285071), DDB_G0293354.
  trans-2,3-Dehydroacyl-CoA => Acyl-CoA. Acyl-CoA + NADP+ <=> trans-2,3-Dehydroacyl-CoA + NADPH + H+ (R07162, EC 1.3.1.38). Catalysed by mitochondrial enoyl-[acyl-carrier protein] reductase / trans-2-enoyl-CoA reductase: mecr (DDB_G0278095).
  (S)-Hydroxyhexanoyl-CoA <=> trans-Hex-2-enoyl-CoA. (S)-Hydroxyhexanoyl-CoA <=> trans-Hex-2-enoyl-CoA + H2O (R04749, EC 4.2.1.17). Catalysed by enoyl-CoA hydratase: echs1, DDB_G0293354.
  trans-Hex-2-enoyl-CoA => Hexanoyl-CoA. trans-Hex-2-enoyl-CoA + NADPH + H+ <=> Hexanoyl-CoA + NADP+ (R06985, EC 1.3.1.38). Catalysed by mitochondrial enoyl-[acyl-carrier protein] reductase / trans-2-enoyl-CoA reductase: mecr.
  (S)-3-Hydroxyoctanoyl-CoA <=> trans-Oct-2-enoyl-CoA. (S)-3-Hydroxyoctanoyl-CoA <=> trans-Oct-2-enoyl-CoA + H2O (R04746, EC 4.2.1.17). Catalysed by enoyl-CoA hydratase: echs1, DDB_G0293354.
  trans-Oct-2-enoyl-CoA => Octanoyl-CoA. Octanoyl-CoA + NADP+ <=> trans-Oct-2-enoyl-CoA + NADPH + H+ (R03776, EC 1.3.1.38). Catalysed by mitochondrial enoyl-[acyl-carrier protein] reductase / trans-2-enoyl-CoA reductase: mecr.
  (S)-Hydroxydecanoyl-CoA <=> trans-Dec-2-enoyl-CoA. (S)-Hydroxydecanoyl-CoA <=> trans-Dec-2-enoyl-CoA + H2O (R04744, EC 4.2.1.17). Catalysed by enoyl-CoA hydratase: echs1, DDB_G0293354.
  trans-Dec-2-enoyl-CoA => Decanoyl-CoA. Decanoyl-CoA + NADP+ <=> trans-Dec-2-enoyl-CoA + NADPH + H+ (R04753, EC 1.3.1.38). Catalysed by mitochondrial enoyl-[acyl-carrier protein] reductase / trans-2-enoyl-CoA reductase: mecr.
  (S)-3-Hydroxydodecanoyl-CoA <=> 2-trans-Dodecenoyl-CoA. (S)-3-Hydroxydodecanoyl-CoA <=> 2-trans-Dodecenoyl-CoA + H2O (R04170, EC 4.2.1.17). Catalysed by enoyl-CoA hydratase: echs1, DDB_G0293354.
  2-trans-Dodecenoyl-CoA => Lauroyl-CoA. Lauroyl-CoA + NADP+ <=> 2-trans-Dodecenoyl-CoA + NADPH + H+ (R03856, EC 1.3.1.38). Catalysed by mitochondrial enoyl-[acyl-carrier protein] reductase / trans-2-enoyl-CoA reductase: mecr.
  (S)-3-Hydroxytetradecanoyl-CoA <=> trans-Tetradec-2-enoyl-CoA. (S)-3-Hydroxytetradecanoyl-CoA <=> trans-Tetradec-2-enoyl-CoA + H2O (R04740, EC 4.2.1.17). Catalysed by enoyl-CoA hydratase: echs1, DDB_G0293354.
  trans-Tetradec-2-enoyl-CoA => Tetradecanoyl-CoA. Tetradecanoyl-CoA + NADP+ <=> trans-Tetradec-2-enoyl-CoA + NADPH + H+ (R03989, EC 1.3.1.38). Catalysed by mitochondrial enoyl-[acyl-carrier protein] reductase / trans-2-enoyl-CoA reductase: mecr.
  (S)-3-Hydroxyhexadecanoyl-CoA <=> trans-Hexadec-2-enoyl-CoA. (S)-3-Hydroxyhexadecanoyl-CoA <=> trans-Hexadec-2-enoyl-CoA + H2O (R04738, EC 4.2.1.17). Catalysed by enoyl-CoA hydratase: echs1, DDB_G0293354.
  trans-Hexadec-2-enoyl-CoA => Palmitoyl-CoA. Palmitoyl-CoA + NADP+ <=> trans-Hexadec-2-enoyl-CoA + NADPH + H+ (R01278, EC 1.3.1.38). Catalysed by mitochondrial enoyl-[acyl-carrier protein] reductase / trans-2-enoyl-CoA reductase: mecr.
  Palmitoyl-CoA => Hexadecanoic acid. Palmitoyl-CoA + H2O <=> CoA + Hexadecanoic acid (R01274, EC 3.1.2.22). Catalysed by palmitoyl-protein thioesterase: ppt1 (DDB_G0285533), ppt2 (DDB_G0288807), ppt3 (DDB_G0292862).
  Malonyl-CoA + Very-long-chain acyl-CoA => Very-long-chain 3-oxoacyl-CoA. Very-long-chain acyl-CoA + Malonyl-CoA <=> Very-long-chain 3-oxoacyl-CoA + CO2 + CoA (R10825, EC 2.3.1.199). Catalysed by elongation of very long chain fatty acids protein 4: DDB_G0270312, DDB_G0271066; 3-ketoacyl-CoA synthase: cutA (DDB_G0283621).
  Very-long-chain 3-oxoacyl-CoA => Very-long-chain (3R)-3-hydroxyacyl-CoA. Very-long-chain (3R)-3-hydroxyacyl-CoA + NADP+ <=> Very-long-chain 3-oxoacyl-CoA + NADPH + H+ (R10826, EC 1.1.1.330). Catalysed by 17beta-estradiol 17-dehydrogenase / very-long-chain 3-oxoacyl-CoA reductase: DDB_G0275049.
  Very-long-chain (3R)-3-hydroxyacyl-CoA => Very-long-chain trans-2,3-dehydroacyl-CoA. Very-long-chain (3R)-3-hydroxyacyl-CoA <=> Very-long-chain trans-2,3-dehydroacyl-CoA + H2O (R10827, EC 4.2.1.134). Catalysed by very-long-chain (3R)-3-hydroxyacyl-CoA dehydratase: DDB_G0278113, DDB_G0278683.
  Very-long-chain trans-2,3-dehydroacyl-CoA => Long-chain acyl-CoA. Very-long-chain acyl-CoA + NADP+ <=> Very-long-chain trans-2,3-dehydroacyl-CoA + NADPH + H+ (R10828, EC 1.3.1.93). Catalysed by very-long-chain enoyl-CoA reductase: gpsn2 (DDB_G0270270).

The pathway described above: Fatty acid elongation - Dictyostelium discoideum (cellular slime mold)
KEGG pathway ddi00062
Class: Metabolism > Lipid metabolism

## Modules complete in this genome
  Fatty acid elongation in endoplasmic reticulum (M00415)
